L-lysine degradation via saccharopine pathway in Fusarium fujikuroi IMI 58289

Class: Amino-acid degradation. Proteins placed by automatic annotation (unreviewed entries).

Other members. Genes: FFUJ_13660 (S0DY20), FFUJ_08242 (S0EAJ9)
